2026240.29 (emmamglass/ProbioticsAndWomensHealth): Caffeine metabolism
Organism: Klebsiella quasivariicola
8 reactions and 1 gene.
The model file names no subsystems; reactions are grouped by the subsystem or pathway that their identifiers have in BiGG, VMH, KEGG or MetaCyc, so a group may be only a fragment of its pathway.
The model names genes by KEGG entries, such as asz:ASN_2329. These are probably homologs, not this organism's own genes.

reaction | equation | compartment | EC | gene rule | PMID
rxn07760 | 1-Methylxanthine + NADPH + O2 + H+ => H2O + NADP + Formaldehyde + XAN | cytosol | 1.13.12.- | asz:ASN_2329 | -
rxn07746 | Caffeine + NADPH + O2 + H+ => Theobromine + H2O + NADP + Formaldehyde | cytosol | 1.13.12.- | asz:ASN_2329 | -
rxn07763 | Theophylline + NADH + O2 + H+ => 3-Methylxanthine + H2O + NAD + Formaldehyde | cytosol | 1.13.12.- | asz:ASN_2329 | -
rxn07745 | NADH + O2 + H+ + Caffeine => H2O + NAD + Formaldehyde + Theobromine | cytosol | 1.13.12.-, 1.14.13.178 | asz:ASN_2329 | -
rxn07764 | NADPH + O2 + H+ + Theophylline => H2O + NADP + Formaldehyde + 3-Methylxanthine | cytosol | 1.13.12.- | asz:ASN_2329 | -
rxn07747 | Paraxanthine + NADH + O2 + H+ => 7-Methylxanthine + H2O + NAD + Formaldehyde | cytosol | 1.13.12.- | asz:ASN_2329 | -
rxn07759 | NADH + O2 + H+ + 1-Methylxanthine => H2O + NAD + Formaldehyde + XAN | cytosol | 1.13.12.- | asz:ASN_2329 | -
rxn07748 | NADPH + O2 + H+ + Paraxanthine => H2O + NADP + Formaldehyde + 7-Methylxanthine | cytosol | 1.13.12.- | asz:ASN_2329 | -